Mannose degradation

Organism: Ipomoea triloba
Source: Plant Reactome R-ITR-1119595; GO: mannose catabolic process (GO:0019309)

Inferred computationally, by protein orthology, from the curated rice pathway; names of forms and residue numbers follow that pathway's proteins.

Part of: Carbohydrate metabolism

Steps in order:

Step 1: Mannokinase
Reaction: Man + ATP => Man6P + ADP
Takes place in: cytosol
Catalysed by: Homologues of hexokinase 3 (LOC_OS01G71320), mannokinase activity (EC 2.7.1.7)
Where:
  Man = D-mannopyranose
  Man6P = D-mannopyranose 6-phosphate(2-)
  Homologues of hexokinase 3 (LOC_OS01G71320) = any of itb14g13510, LOC116024803
Next: step 2
Leads on, in another pathway, to: Conversion of M6P to M1P (in GDP-mannose metabolism); Conversion of F6P to M6P (in GDP-mannose metabolism)

Step 2: mannose-6-phosphate->fructose-6-phosphate
Reaction: Man6P => Fru(6)P
Takes place in: cytosol
Where:
  Fru(6)P = beta-D-fructofuranose 6-phosphate(2-)
Follows, from another pathway: Conversion of G6P to F6P (in Ascorbate biosynthesis)

Members (2): LOC116024803, itb14g13510